Organism: Sulfurovum NBC37-1, genome GCF_000010345.1 (Campylobacterota); 5 of 16 orthologous groups of one pathway present.

- RpoA, DNA-directed RNA polymerase, alpha subunit/40 kD subunit (COG0202): SUN_RS12195 (WP_012084122.1, 333 aa)
- RpoB, DNA-directed RNA polymerase, beta subunit/140 kD subunit (COG0085): SUN_RS00700 (WP_011979824.1, 1385 aa)
- RpoC, DNA-directed RNA polymerase, beta' subunit/160 kD subunit (COG0086): SUN_RS00705 (WP_011979825.1, 1509 aa)
- RpoD, DNA-directed RNA polymerase, sigma subunit (sigma70/sigma32) (COG0568): SUN_RS12025 (WP_041672787.1, 74 aa)
- RpoZ, DNA-directed RNA polymerase, subunit K/omega (COG1758): SUN_RS09010 (WP_012083503.1, 68 aa)
Not found in this genome: RpoE (COG1595), RpoE (COG3343), RpoEps (COG5503), RpoF (COG1460), RpoN (COG1508), FliA (COG1191), RPB5 (COG2012), RPB7 (COG1095), RPB9 (COG1594), RPB11 (COG1761), RPC10 (COG1996)

Pathway or system: RNA polymerase.
